A KEGG organism pathway
Organism: Vulpes lagopus (Arctic fox) (Eukaryotes > Animals > Mammals > Carnivora)
Genes are placed on KEGG's reference pathway by orthology. The organism may not use every step.

Interactions and regulation (reference wiring, genes placed by orthology):
- Acetylcholine activates CHRM3.
- CHRM3 activates GNAQ.
- GNAQ activates PLCB3 group (PLCB3, PLCB2, PLCB1, PLCB4).
- PLCB3 group activates Diacylglycerol and D-myo-Inositol 1,4,5-trisphosphate.
- Diacylglycerol activates PRKCA/PRKCB/PRKCG.
- D-myo-Inositol 1,4,5-trisphosphate activates ITPR1/ITPR2/ITPR3.
- CCK is linked to CCKAR (relation type not given).
- CCKAR activates GNAQ.
- CCKAR indirectly activates CD38/BST1.
- CD38/BST1 activates Cyclic ADP-ribose and Nicotinic acid adenine dinucleotide phosphate.
- Cyclic ADP-ribose activates RYR2.
- Nicotinic acid adenine dinucleotide phosphate activates TPCN2.
- Calcium cation acts indirectly on KCNQ1.
- Calcium cation activates CLCA1/CLCA2 and KCNMA1.
- Calcium cation activates RYR2.
- SCT is linked to SCTR (relation type not given).
- SCTR activates 121477898 [GNAS]/121477899 [GNAS].
- 121477898 [GNAS]/121477899 [GNAS] activates ADCY1 group (ADCY1, ADCY2, ADCY3, ADCY4, ADCY5, ADCY6, ADCY7, ADCY8, ADCY9, 121492610 [ADCY1]).
- ADCY1 group activates 3',5'-Cyclic AMP.
- 3',5'-Cyclic AMP indirectly activates KCNMA1 and CFTR.

Genes:
- PLA2G3 (121475358): group 3 secretory phospholipase A2 isoform X1 [K01047; EC 3.1.1.4]
- PLA2G1B (121475858): phospholipase A2 [K01047; EC 3.1.1.4]
- PLA2G12B (121486350): group XIIB secretory phospholipase A2-like protein isoform X1 [K01047; EC 3.1.1.4]
- 121488235: group 10 secretory phospholipase A2-like [K01047; EC 3.1.1.4]
- PLA2G12A (121493163): group XIIA secretory phospholipase A2 [K01047; EC 3.1.1.4]
- PLA2G2F (121496524): group IIF secretory phospholipase A2 isoform X1 [K01047; EC 3.1.1.4]
- 121496530: group IID secretory phospholipase A2-like [K01047; EC 3.1.1.4]
- PLA2G2C (121496555): putative inactive group IIC secretory phospholipase A2 [K01047; EC 3.1.1.4]
- 121496628: group IIE secretory phospholipase A2-like [K01047; EC 3.1.1.4]
- 121498109: phospholipase A2 group V isoform X1 [K01047; EC 3.1.1.4]
- 121486932: pancreatic alpha-amylase [K01176; EC 3.2.1.1]
- CD38 (121489687): ADP-ribosyl cyclase/cyclic ADP-ribose hydrolase 1 [K01242; EC 3.2.2.6, 2.4.99.20]
- CPB1 (121479046): carboxypeptidase B [K01291; EC 3.4.17.2]
- CPA2 (121474496): carboxypeptidase A2 [K01298; EC 3.4.17.15]
- CPB2 (121476871): carboxypeptidase B2 [K01300; EC 3.4.17.20]
- 121499706: chymotrypsinogen 2 [K01310; EC 3.4.21.1]
- 121500658: chymotrypsinogen 2-like [K01310; EC 3.4.21.1]
- 121500961: chymotrypsinogen B2-like [K01310; EC 3.4.21.1]
- 121489708: anionic trypsin [K01312; EC 3.4.21.4]
- 121489918: cationic trypsin [K01312; EC 3.4.21.4]
- 121498156: proproteinase E isoform X1 [K01345; EC 3.4.21.70]
- ATP1A2 (121471339): sodium/potassium-transporting ATPase subunit alpha-2 [K01539; EC 7.2.2.13]
- 121471981: sodium/potassium-transporting ATPase subunit alpha-4 [K01539; EC 7.2.2.13]
- ATP1A3 (121485787): sodium/potassium-transporting ATPase subunit alpha-3 [K01539; EC 7.2.2.13]
- ATP1A1 (121490989): sodium/potassium-transporting ATPase subunit alpha-1 [K01539; EC 7.2.2.13]
- ATP1B3 (121479050): sodium/potassium-transporting ATPase subunit beta-3 isoform X1 [K01540]
- ATP1B4 (121483352): protein ATP1B4 isoform X1 [K01540]
- ATP1B1 (121489490): sodium/potassium-transporting ATPase subunit beta-1 [K01540]
- ATP1B2 (121501032): sodium/potassium-transporting ATPase subunit beta-2 [K01540]
- PRKCA (121473288): protein kinase C alpha type isoform X1 [K02677; EC 2.7.11.13]
- CHRM3 (121486583): muscarinic acetylcholine receptor M3 isoform X1 [K04131]
- CCKAR (121489046): cholecystokinin A receptor [K04194]
- RAP1A (121490661): ras-related protein Rap-1A [K04353]
- 121479474: ras-related C3 botulinum toxin substrate 1-like [K04392]
- RAC1 (121486443): ras-related C3 botulinum toxin substrate 1 isoform X1 [K04392]
- RHOA (121494185): transforming protein RhoA [K04513]
- SCTR (121482027): secretin receptor [K04588]
- 121477898: guanine nucleotide-binding protein G(s) subunit alpha isoform X1 [K04632]
- 121477899: neuroendocrine secretory protein 55 [K04632]
- GNAQ (121484745): guanine nucleotide-binding protein G(q) subunit alpha [K04634]
- KCNQ1 (121472030): potassium voltage-gated channel KQT-like subfamily member 1 [K04926]
- KCNMA1 (121487239): potassium large conductance calcium-activated channel subfamily M alpha member 1 [K04936]
- ITPR1 (121495032): inositol 1,4,5-trisphosphate receptor type 1 isoform X1 [K04958]
- ITPR2 (121479635): inositol 1,4,5-trisphosphate receptor type 2 isoform X1 [K04959]
- ITPR3 (121479576): inositol 1,4,5-trisphosphate receptor type 3 isoform X1 [K04960]
- RYR2 (121486536): ryanodine receptor 2 isoform X1 [K04962]
- TRPC1 (121478776): transient receptor potential cation channel subfamily C member 1 [K04964]
- CLCA1 (121488033): calcium-activated chloride channel regulator 1 [K05027]
- CLCA2 (121486323): calcium-activated chloride channel regulator 2 [K05028]
- CFTR (121475063): cystic fibrosis transmembrane conductance regulator [K05031; EC 5.6.1.6]
- CCK (121478605): cholecystokinin [K05226]
- SCT (121471766): secretin [K05263]
- SLC9A1 (121497607): solute carrier family 9 (sodium/hydrogen exchanger), member 1 [K05742]
- ATP2B1 (121481086): plasma membrane calcium-transporting ATPase 1 isoform X1 [K05850; EC 7.2.2.10]
- ATP2B3 (121483442): plasma membrane calcium-transporting ATPase 3 isoform X1 [K05850; EC 7.2.2.10]
- ATP2B2 (121494659): plasma membrane calcium-transporting ATPase 2 isoform X1 [K05850; EC 7.2.2.10]
- ATP2B4 (121501357): plasma membrane calcium-transporting ATPase 4 isoform X1 [K05850; EC 7.2.2.10]
- ATP2A3 (121473526): sarcoplasmic/endoplasmic reticulum calcium ATPase 3 isoform X1 [K05853; EC 7.2.2.10]
- ATP2A2 (121475557): sarcoplasmic/endoplasmic reticulum calcium ATPase 2 [K05853; EC 7.2.2.10]
- ATP2A1 (121486620): sarcoplasmic/endoplasmic reticulum calcium ATPase 1 [K05853; EC 7.2.2.10]
- PLCB3 (121472045): 1-phosphatidylinositol 4,5-bisphosphate phosphodiesterase beta-3 [K05858; EC 3.1.4.11]
- PLCB2 (121476506): 1-phosphatidylinositol 4,5-bisphosphate phosphodiesterase beta-2 isoform X1 [K05858; EC 3.1.4.11]
- PLCB1 (121477755): 1-phosphatidylinositol 4,5-bisphosphate phosphodiesterase beta-1 isoform X1 [K05858; EC 3.1.4.11]
- PLCB4 (121478236): 1-phosphatidylinositol 4,5-bisphosphate phosphodiesterase beta-4 isoform X1 [K05858; EC 3.1.4.11]
- 121476667: ras-related protein Rap-1b-like [K07836]
- RAP1B (121491095): ras-related protein Rap-1b [K07836]
- RAB3D (121496022): Ras-related protein Rab-3D [K07884]
- RAB27B (121482080): Ras-related protein Rab-27B [K07886]
- RAB8A (121495907): ras-related protein Rab-8A [K07901]
- RAB11A (121484638): Ras-related protein Rab-11A [K07904]
- ADCY1 (121490100): adenylate cyclase type 1 [K08041; EC 4.6.1.1]
- 121492610: LOW QUALITY PROTEIN: adenylate cyclase type 1-like [K08041; EC 4.6.1.1]
- ADCY2 (121477531): adenylate cyclase type 2 [K08042; EC 4.6.1.1]
- ADCY3 (121491160): adenylate cyclase type 3 [K08043; EC 4.6.1.1]
- ADCY4 (121493259): adenylate cyclase type 4 isoform X1 [K08044; EC 4.6.1.1]
- ADCY5 (121501047): adenylate cyclase type 5 isoform X1 [K08045; EC 4.6.1.1]
- ADCY6 (121479760): adenylate cyclase type 6 isoform X1 [K08046; EC 4.6.1.1]
- ADCY7 (121497930): adenylate cyclase type 7 isoform X1 [K08047; EC 4.6.1.1]
- ADCY8 (121498514): adenylate cyclase type 8 isoform X1 [K08048; EC 4.6.1.1]
- ADCY9 (121486234): adenylate cyclase type 9 [K08049; EC 4.6.1.1]
- CPA1 (121474796): carboxypeptidase A1 [K08779; EC 3.4.17.1]
- CPA3 (121478884): mast cell carboxypeptidase A [K08780; EC 3.4.17.1]
- CTRL (121499332): chymotrypsin-like protease [K09632; EC 3.4.21.-]
- SLC12A2 (121494408): solute carrier family 12 (sodium/potassium/chloride transporter), member 2 [K10951]
- CEL (121473911): bile salt-activated lipase [K12298; EC 3.1.1.3, 3.1.1.13]
- SLC4A4 (121472857): solute carrier family 4 (sodium bicarbonate cotransporter), member 4 [K13575]
- SLC4A2 (121489293): solute carrier family 4 (anion exchanger), member 2 [K13855]
- PNLIP (121485076): pancreatic triacylglycerol lipase [K14073; EC 3.1.1.3]
- 121485114: inactive pancreatic lipase-related protein 1 [K14074; EC 3.1.1.3]
- 121481070: pancreatic lipase-related protein 2-like [K14075; EC 3.1.1.3]
- TPCN2 (121471316): two pore calcium channel protein 2 [K14077]
- SLC26A3 (121472313): solute carrier family 26 (chloride anion exchanger), member 3 [K14078]
- BST1 (121489283): ADP-ribosyl cyclase/cyclic ADP-ribose hydrolase 2 isoform X1 [K18152; EC 3.2.2.6, 2.4.99.20]
- CA2 (121499147): carbonic anhydrase 2 [K18245; EC 4.2.1.1]
- PRKCB (121487652): protein kinase C beta type isoform X1 [K19662; EC 2.7.11.13]
- PRKCG (121480810): protein kinase C gamma type [K19663; EC 2.7.11.13]

This pathway is Pancreatic secretion - Vulpes lagopus (Arctic fox).
KEGG pathway vlg04972
Class: Organismal Systems > Digestive system

The pancreas performs both exocrine and endocrine functions. The exocrine pancreas consists of two parts, the acinar and duct cells. The primary functions of pancreatic acinar cells are to synthesize and secrete digestive enzymes. Stimulation of the cell by secretagogues such as acetylcholine (ACh) and cholecystokinin (CCK) causes the generation of an intracellular Ca2+ signal. This signal, in turn, triggers the fusion of the zymogen granules with the apical plasma membrane, leading to the polarised secretion of the enzymes. The major task of pancreatic duct cells is the secretion of fluid and bicarbonate ions (HCO3-), which neutralize the acidity of gastric contents that enter the duodenum. An increase in intracellular cAMP by secretin is one of the major signals of pancreatic HCO3- secretion. Activation of the CFTR Cl- channel and the CFTR-dependent Cl-/HCO3- exchange activities is responsible for cAMP-induced HCO3- secretion.
